Ribosome - Moraxella bovoculi
KEGG pathway mbl03010
Organism: Moraxella bovoculi (Prokaryotes > Bacteria > other Gammaproteobacteria > Moraxella)
Derived from the reference map by orthology, which does not show that the pathway is active here.
Class: Genetic Information Processing > Translation

Genes:
  rpsA (AAX09_05425): 30S ribosomal protein S1 [K02945]
  AAX09_01905: 30S ribosomal protein S2 [K02967]
  AAX09_08210: 30S ribosomal protein S3 [K02982]
  AAX09_08120: 30S ribosomal protein S4 [K02986]
  AAX09_08155: 30S ribosomal protein S5 [K02988]
  AAX09_03355: 30S ribosomal protein S6 [K02990]
  AAX09_08480: 30S ribosomal protein S7 [K02992]
  AAX09_08170: 30S ribosomal protein S8 [K02994]
  AAX09_03165: 30S ribosomal protein S9 [K02996]
  rpsJ (AAX09_08245): 30S ribosomal protein S10 [K02946]
  AAX09_08125: 30S ribosomal protein S11 [K02948]
  AAX09_08485: 30S ribosomal protein S12 [K02950]
  AAX09_08130: 30S ribosomal protein S13 [K02952]
  AAX09_08175: 30S ribosomal protein S14 [K02954]
  AAX09_09075: 30S ribosomal protein S15 [K02956]
  rpsP (AAX09_01595): 30S ribosomal protein S16 [K02959]
  AAX09_08195: 30S ribosomal protein S17 [K02961]
  rpsR (AAX09_03360): 30S ribosomal protein S18 [K02963]
  AAX09_08220: 30S ribosomal protein S19 [K02965]
  AAX09_04475: 30S ribosomal protein S20 [K02968]
  rpsU (AAX09_01745): 30S ribosomal protein S21 [K02970]
  AAX09_08585: 50S ribosomal protein L1 [K02863]
  AAX09_08225: 50S ribosomal protein L2 [K02886]
  AAX09_08240: 50S ribosomal protein L3 [K02906]
  rplD (AAX09_08235): 50S ribosomal protein L4 [K02926]
  AAX09_08180: 50S ribosomal protein L5 [K02931]
  AAX09_08165: 50S ribosomal protein L6 [K02933]
  rplL (AAX09_08575): 50S ribosomal protein L7/L12 [K02935]
  rplI (AAX09_03365): 50S ribosomal protein L9 [K02939]
  rplJ (AAX09_08580): 50S ribosomal protein L10 [K02864]
  AAX09_08590: 50S ribosomal protein L11 [K02867]
  AAX09_03170: 50S ribosomal protein L13 [K02871]
  AAX09_08190: 50S ribosomal protein L14 [K02874]
  AAX09_08145: 50S ribosomal protein L15 [K02876]
  AAX09_08205: 50S ribosomal protein L16 [K02878]
  rplQ (AAX09_08110): 50S ribosomal protein L17 [K02879]
  AAX09_08160: 50S ribosomal protein L18 [K02881]
  AAX09_01610: 50S ribosomal protein L19 [K02884]
  rplT (AAX09_00530): 50S ribosomal protein L20 [K02887]
  rplU (AAX09_06130): 50S ribosomal protein L21 [K02888]
  AAX09_08215: 50S ribosomal protein L22 [K02890]
  AAX09_08230: 50S ribosomal protein L23 [K02892]
  rplX (AAX09_08185): 50S ribosomal protein L24 [K02895]
  AAX09_01040: 50S ribosomal protein L25 [K02897]
  rpmA (AAX09_06125): 50S ribosomal protein L27 [K02899]
  rpmB (AAX09_03660): 50S ribosomal protein L28 [K02902]
  AAX09_08200: 50S ribosomal protein L29 [K02904]
  rpmD (AAX09_08150): 50S ribosomal protein L30 [K02907]
  AAX09_00555: 50S ribosomal protein L31 [K02909]
  rpmF (AAX09_08090): 50S ribosomal protein L32 [K02911]
  rpmG (AAX09_03655): 50S ribosomal protein L33 [K02913]
  rpmH (AAX09_10250): 50S ribosomal protein L34 [K02914]
  AAX09_00525: 50S ribosomal protein L35 [K02916]
  AAX09_08135: 50S ribosomal protein L36 [K02919]
  rpmJ (AAX09_00485): 50S ribosomal protein L36 [K02919]
  AAX09_01875: 16S ribosomal RNA [K01977]
  AAX09_07790: 16S ribosomal RNA [K01977]
  AAX09_00630: 16S ribosomal RNA [K01977]
  AAX09_00095: 16S ribosomal RNA [K01977]
  AAX09_00645: 23S ribosomal RNA [K01980]
  AAX09_07775: 23S ribosomal RNA [K01980]
  AAX09_00110: 23S ribosomal RNA [K01980]
  AAX09_01890: 23S ribosomal RNA [K01980]
  AAX09_00650: 5S ribosomal RNA [K01985]
  AAX09_01895: 5S ribosomal RNA [K01985]
  AAX09_07770: 5S ribosomal RNA [K01985]
  AAX09_00115: 5S ribosomal RNA [K01985]
